# Glycoside Hydrolase family GH30_2

CAZy family.
Mechanism: Retaining e
Clan: GH-A
3D Structure Status: ( β / α ) 8 barrel
Catalytic Nucleophile/Base: Glu (experimental)
Catalytic Proton Donor: Glu (inferred)
Note: Following St John et al. [FEBS Letters 584:4435-4441 (2010); PMID: 20932833] several GH5 subfamilies have been reassigned to GH30. The subfamilies in GH30 are now indicated.

Activities (name, then the residues and bonds around the reacting bond, then the reactant):
EC 3.2.1.37: xylan exo-b-1,4-xylosidase [bDXylp 1,4 bDXylp 1,4 bDXylp H2O
EC 3.2.1.-: b-D-xylosidase [bDXylp 1,X alcohol H2O
Characterized enzymes:
β-xylosidase (BbXyl; XylB; XylBK-110), EC 3.2.1.- - Bifidobacterium breve K-110; GenBank ABX45137.1; UniProt B1P195
β-xylosidase (RuXyn2), EC 3.2.1.37 - uncultured rumen bacterium; GenBank ADO20355.1; UniProt E3TBJ4
β-xylosidase (BxyL), EC 3.2.1.37 - Bifidobacterium adolescentis INT57; GenBank ABC55722.1; UniProt Q2MJJ7